One subsystem of EMBL GEMs Psychroflexus sediminis DSM 19803, a genome-scale metabolic model of Psychroflexus sediminis DSM 19803: 3 reactions and 2 genes.
The model file names no subsystems; reactions are grouped by the subsystem or pathway that their identifiers have in BiGG, VMH, KEGG or MetaCyc, so a group may be only a fragment of its pathway.

1. Fatty acid biosynthesis (n-C20:0)
   3 H+ + Malonyl-[acyl-carrier protein] + 2 NADPH + Octadecanoyl-ACP (n-C18:0ACP) → Acyl carrier protein + CO2 + H2O + 2 NADP+ + Eicosanoyl-ACP (n-C20:0)  (cytosol)

2. B-ketoacyl synthetase (n-C18:1)
   Acetyl-CoA + 22 H+ + 8 Malonyl-CoA + 15 NADPH → 8 CO2 + 9 CoA + 7 H2O + 15 NADP+ + Octadecenoate (n-C18:1)  (cytosol)
   Genes: WP_093364941.1 and WP_093368455.1

3. B-ketoacyl synthetase (n-C16:1)
   Acetyl-CoA + 19 H+ + 7 Malonyl-CoA + 13 NADPH → 7 CO2 + 8 CoA + 6 H2O + Hexadecenoate (n-C16:1) + 13 NADP+  (cytosol)
   Genes: WP_093364941.1 and WP_093368455.1

Subsystem: Fatty acid synthesis